Organism: Salipiger mucosus DSM 16094. Proteins placed by automatic annotation (unreviewed entries).

Sub-pathway: (S)-lactate from pyruvate
Step 1 of 1: L-lactate dehydrogenase (EC 1.1.1.27). Genes: ldh (Salmuc_05657, S9S0F3)
  (S)-lactate + NAD(+) = pyruvate + NADH + H(+) [RHEA:23444]

Pathway: pyruvate fermentation to lactate (fermentation) in Salipiger mucosus DSM 16094.
